A KEGG organism pathway
Organism: Bradyrhizobium dasycarpae (Prokaryotes > Bacteria > Alphaproteobacteria > Bradyrhizobium)
Derived from the reference map by orthology, which does not show that the pathway is active here.
Only part of this genome's gene assignments is listed here.

Genes
* dnaE (ACETMP_07975): DNA polymerase III subunit alpha [K02337; EC 2.7.7.7]
* dnaN (ACETMP_24705): DNA polymerase III subunit beta [K02338; EC 2.7.7.7]
* mutL (ACETMP_18235): DNA mismatch repair protein MutL [K03572]
* xseA (ACETMP_18335): exodeoxyribonuclease VII large subunit [K03601; EC 3.1.11.6]

Name of this pathway: Mismatch repair - Bradyrhizobium dasycarpae
KEGG pathway bdy03430
Class: Genetic Information Processing > Replication and repair
